Coenzyme F420 biosynthesis in Nocardia macrotermitis

Class: Cofactor biosynthesis. Proteins placed by automatic annotation (unreviewed entries).

Member: 2-phospho-L-lactate transferase (EC 2.7.8.28). Genes: cofD (NRB20_30840, A0A7K0D2P6)
  enolpyruvoyl-2-diphospho-5'-guanosine + 7,8-didemethyl-8-hydroxy-5-deazariboflavin = dehydro coenzyme F420-0 + GMP + H(+) [RHEA:27510]
Member: phosphoenolpyruvate guanylyltransferase (EC 2.7.7.105). Genes: cofC_1 (NRB20_15180, A0A7K0CY60)
  phosphoenolpyruvate + GTP + H(+) = enolpyruvoyl-2-diphospho-5'-guanosine + diphosphate [RHEA:30519]
Member: coenzyme F420-0:L-glutamate ligase (EC 6.3.2.31); coenzyme F420-1:gamma-L-glutamate ligase (EC 6.3.2.34); dehydro coenzyme F420 reductase (EC 1.3.8.17). Genes: fbiB (NRB20_30850, A0A7K0D2P3)
  oxidized coenzyme F420-0 + GTP + L-glutamate = oxidized coenzyme F420-1 + GDP + phosphate + H(+) [RHEA:30555]
  oxidized coenzyme F420-1 + GTP + L-glutamate = oxidized coenzyme F420-2 + GDP + phosphate + H(+) [RHEA:30523]
  oxidized coenzyme F420-0 + FMN + H(+) = dehydro coenzyme F420-0 + FMNH2 [RHEA:60360]
